A KEGG organism pathway
Organism: Atrimonas thermophila (Prokaryotes > Bacteria > Atribacterota > Atrimonas)
Genes are placed on KEGG's reference pathway by orthology. The organism may not use every step.

## Reaction sequence 1
1. D-Fructose 6-phosphate + D-Glyceraldehyde 3-phosphate <=> D-Erythrose 4-phosphate + D-Xylulose 5-phosphate (R01067, EC 2.2.1.1). Catalysed by transketolase: M15_13170, M15_13180, M15_18450, M15_18460, tkt (M15_21720).
2. D-Erythrose 4-phosphate + D-Fructose 6-phosphate <=> Sedoheptulose 7-phosphate + D-Glyceraldehyde 3-phosphate. Sedoheptulose 7-phosphate + D-Glyceraldehyde 3-phosphate <=> D-Erythrose 4-phosphate + D-Fructose 6-phosphate (R08575, EC 2.2.1.2). Catalysed by transaldolase: fsa (M15_20740).
3. Sedoheptulose 7-phosphate + D-Glyceraldehyde 3-phosphate <=> D-Ribose 5-phosphate + D-Xylulose 5-phosphate (R01641, EC 2.2.1.1). Catalysed by transketolase: M15_13170, M15_13180, M15_18450, M15_18460, tkt.
4. D-Xylulose 5-phosphate <=> D-Ribulose 5-phosphate. D-Ribulose 5-phosphate <=> D-Xylulose 5-phosphate (R01529, EC 5.1.3.1). Catalysed by ribulose-phosphate 3-epimerase: rpe_1 (M15_02370), rpe_2 (M15_06480), rpe_3 (M15_08580).
5. D-Ribulose 5-phosphate <=> D-Ribose 5-phosphate. D-Ribose 5-phosphate <=> D-Ribulose 5-phosphate (R01056, EC 5.3.1.6). Catalysed by ribose 5-phosphate isomerase B: rpiB_1 (M15_00370), rpiB_2 (M15_02280), rpiB_3 (M15_11720).

## Reaction sequence 2
1. D-Ribulose 5-phosphate + Formaldehyde <=> D-arabino-Hex-3-ulose 6-phosphate (R05338, EC 4.1.2.43). Catalysed by 3-hexulose-6-phosphate synthase: M15_02490.
2. D-arabino-Hex-3-ulose 6-phosphate <=> D-Fructose 6-phosphate (R05339, EC 5.3.1.27). Catalysed by 6-phospho-3-hexuloisomerase: hxlB (M15_02500).
3. D-Fructose 6-phosphate => D-Fructose 1,6-bisphosphate. ATP + D-Fructose 6-phosphate <=> ADP + D-Fructose 1,6-bisphosphate (R00756, EC 2.7.1.11). Catalysed by ATP-dependent phosphofructokinase / diphosphate-dependent phosphofructokinase: pfp (M15_08220), M15_20790.
4. D-Fructose 1,6-bisphosphate <=> D-Glyceraldehyde 3-phosphate. D-Fructose 1,6-bisphosphate <=> Glycerone phosphate + D-Glyceraldehyde 3-phosphate (R01068, EC 4.1.2.13). Catalysed by fructose-bisphosphate aldolase, class II: M15_10760, M15_10930, M15_11530, M15_21870.

## Reaction sequence 3 (genes listed for only part of it)
1. beta-D-Glucose 6-phosphate => D-Glucono-1,5-lactone 6-phosphate. beta-D-Glucose 6-phosphate + NADP+ <=> D-Glucono-1,5-lactone 6-phosphate + NADPH + H+ (R02736, EC 1.1.1.363, 1.1.1.49). Catalysed by glucose-6-phosphate 1-dehydrogenase: zwf (M15_02100). Alternatively: beta-D-Glucose 6-phosphate + NAD+ <=> D-Glucono-1,5-lactone 6-phosphate + NADH + H+ (R10907, EC 1.1.1.363). Catalysed by glucose-6-phosphate 1-dehydrogenase: zwf.
2. D-Glucono-1,5-lactone 6-phosphate => 6-Phospho-D-gluconate. Reaction R02035. No gene is listed for this step.
3. 6-Phospho-D-gluconate => D-Ribulose 5-phosphate. 6-Phospho-D-gluconate + NADP+ <=> D-Ribulose 5-phosphate + CO2 + NADPH + H+ (R01528, EC 1.1.1.44). Catalysed by 6-phosphogluconate dehydrogenase: gndA (M15_16740). Alternatively: 6-Phospho-D-gluconate + NAD+ <=> D-Ribulose 5-phosphate + CO2 + NADH + H+ (R10221, EC 1.1.1.343). Catalysed by 6-phosphogluconate dehydrogenase: gndA.
4. D-Ribulose 5-phosphate <=> D-Xylulose 5-phosphate. Reaction R01529 (rpe_1, rpe_2, rpe_3), as in step 4 of reaction sequence 1.
5. From the product of step 3: D-Ribulose 5-phosphate <=> D-Ribose 5-phosphate. Reaction R01056 (rpiB_1, rpiB_2, rpiB_3), as in step 5 of reaction sequence 1.
6. D-Ribose 5-phosphate + D-Xylulose 5-phosphate <=> Sedoheptulose 7-phosphate + D-Glyceraldehyde 3-phosphate. Reaction R01641 (M15_13170, M15_13180, M15_18450, M15_18460, tkt), as in step 3 of reaction sequence 1.
7. Sedoheptulose 7-phosphate + D-Glyceraldehyde 3-phosphate <=> D-Erythrose 4-phosphate + D-Fructose 6-phosphate. Reaction R08575 (fsa), as in step 2 of reaction sequence 1.
8. D-Erythrose 4-phosphate + D-Xylulose 5-phosphate <=> D-Fructose 6-phosphate + D-Glyceraldehyde 3-phosphate. Reaction R01067 (M15_13170, M15_13180, M15_18450, M15_18460, tkt), as in step 1 of reaction sequence 1.
9. D-Fructose 6-phosphate <=> alpha-D-Glucose 6-phosphate. alpha-D-Glucose 6-phosphate <=> D-Fructose 6-phosphate (R13199, EC 5.3.1.9). Catalysed by glucose-6-phosphate isomerase: M15_09740; glucose-6-phosphate isomerase, archaeal: pgiA (M15_13850).
10. alpha-D-Glucose 6-phosphate <=> beta-D-Glucose 6-phosphate (R02739, EC 5.3.1.9). Catalysed by glucose-6-phosphate isomerase: M15_09740; glucose-6-phosphate isomerase, archaeal: pgiA.

## Further reactions
2-Dehydro-3-deoxy-6-phospho-D-gluconate <=> D-Glyceraldehyde 3-phosphate + Pyruvate (R05605, EC 4.1.2.14). Catalysed by 2-dehydro-3-deoxyphosphogluconate aldolase / (4S)-4-hydroxy-2-oxoglutarate aldolase: eda (M15_15060).
D-Ribose 5-phosphate <=> 5-Phospho-alpha-D-ribose 1-diphosphate. ATP + D-Ribose 5-phosphate <=> AMP + 5-Phospho-alpha-D-ribose 1-diphosphate (R01049, EC 2.7.6.1). Catalysed by ribose-phosphate pyrophosphokinase: M15_21250.
6-Phospho-D-gluconate => 6-Phospho-2-dehydro-D-gluconate. 6-Phospho-D-gluconate + NAD+ <=> 6-Phospho-2-dehydro-D-gluconate + NADH + H+ (R02032, EC 1.1.1.43). Catalysed by phosphogluconate 2-dehydrogenase: M15_05670.
6-Phospho-D-gluconate => 6-Phospho-2-dehydro-D-gluconate. 6-Phospho-D-gluconate + NADP+ <=> 6-Phospho-2-dehydro-D-gluconate + NADPH + H+ (R02034, EC 1.1.1.43). Catalysed by phosphogluconate 2-dehydrogenase: M15_05670.
D-Fructose 6-phosphate <=> D-Fructose 1,6-bisphosphate. Diphosphate + D-Fructose 6-phosphate <=> Orthophosphate + D-Fructose 1,6-bisphosphate (R00764, EC 2.7.1.90). Catalysed by ATP-dependent phosphofructokinase / diphosphate-dependent phosphofructokinase: pfp, M15_20790.
D-Fructose 6-phosphate => D-Fructose 1,6-bisphosphate. ADP + D-Fructose 6-phosphate <=> AMP + D-Fructose 1,6-bisphosphate (R05805, EC 2.7.1.146). Catalysed by ADP-dependent phosphofructokinase/glucokinase: M15_21860.
alpha-D-Glucose 6-phosphate <=> beta-D-Fructose 6-phosphate (R02740, EC 5.3.1.9). Catalysed by glucose-6-phosphate isomerase: M15_09740; glucose-6-phosphate isomerase, archaeal: pgiA.
D-Gluconic acid => 6-Phospho-D-gluconate. ATP + D-Gluconic acid <=> ADP + 6-Phospho-D-gluconate (R01737, EC 2.7.1.12). Catalysed by gluconokinase: gntK (M15_16620).
D-Ribose <=> D-Ribose 5-phosphate. ATP + D-Ribose <=> ADP + D-Ribose 5-phosphate (R01051, EC 2.7.1.15). Catalysed by ribokinase: rbsK_1 (M15_06750), rbsK_2 (M15_18610).
alpha-D-Ribose 1-phosphate <=> D-Ribose 5-phosphate (R01057, EC 5.4.2.2, 5.4.2.7). Catalysed by phosphopentomutase: M15_07190; phosphomannomutase / phosphoglucomutase: M15_11550, glmM (M15_15130).
2-Deoxy-D-ribose 1-phosphate <=> 2-Deoxy-D-ribose 5-phosphate (R02749, EC 5.4.2.7). Catalysed by phosphopentomutase: M15_07190.
2-Deoxy-D-ribose 5-phosphate <=> D-Glyceraldehyde 3-phosphate. 2-Deoxy-D-ribose 5-phosphate <=> D-Glyceraldehyde 3-phosphate + Acetaldehyde (R01066, EC 4.1.2.4). Catalysed by deoxyribose-phosphate aldolase: deoC_1 (M15_16390), deoC_2 (M15_22320).
Deoxyribose <=> 2-Deoxy-D-ribose 5-phosphate. 2-Deoxy-D-ribose 5-phosphate + ADP <=> Deoxyribose + ATP (R02750, EC 2.7.1.15, 2.7.1.229). Catalysed by ribokinase: rbsK_1, rbsK_2.

## Compounds on the reference map, across all species
Pyruvate; D-Glucose; D-Fructose 6-phosphate; D-Ribose 5-phosphate; D-Glyceraldehyde 3-phosphate; 5-Phospho-alpha-D-ribose 1-diphosphate; D-Ribose; 3-Phospho-D-glycerate; D-Glucono-1,5-lactone; D-Ribulose 5-phosphate; 2-Dehydro-3-deoxy-D-gluconate; beta-D-Glucose; D-Xylulose 5-phosphate; D-Gluconic acid; D-Glycerate; D-Erythrose 4-phosphate; 6-Phospho-D-gluconate; D-Fructose 1,6-bisphosphate; D-Glyceraldehyde; alpha-D-Ribose 1-phosphate; 2-Phospho-D-glycerate; alpha-D-Glucose 6-phosphate; 2-Deoxy-D-ribose 1-phosphate; 2-Deoxy-D-ribose 5-phosphate; D-Ribose 1,5-bisphosphate; beta-D-Glucose 6-phosphate; D-Ribulose 1,5-bisphosphate; 6-Phospho-2-dehydro-D-gluconate; D-Glucono-1,5-lactone 6-phosphate; Deoxyribose; Sedoheptulose; 2-Amino-2-deoxy-D-gluconate; 2-Dehydro-3-deoxy-6-phospho-D-gluconate; Sedoheptulose 7-phosphate; D-arabino-Hex-3-ulose 6-phosphate; 2-Keto-D-gluconic acid; D-Glucosaminate-6-phosphate

The pathway described above: Pentose phosphate pathway - Atrimonas thermophila
KEGG pathway atho00030
Class: Metabolism > Carbohydrate metabolism

The pentose phosphate pathway is a process of glucose turnover that produces NADPH as reducing equivalents and pentoses as essential parts of nucleotides. There are two different phases in the pathway. One is irreversible oxidative phase in which glucose-6P is converted to ribulose-5P by oxidative decarboxylation, and NADPH is generated. The other is reversible non-oxidative phase in which phosphorylated sugars are interconverted to generate xylulose-5P, ribulose-5P, and ribose-5P. Phosphoribosyl pyrophosphate (PRPP) formed from ribose-5P is an activated compound used in the biosynthesis of histidine and purine/pyrimidine nucleotides. This pathway map also shows the Entner-Doudoroff pathway where 6-P-gluconate is dehydrated and then cleaved into pyruvate and glyceraldehyde-3P.

## Modules complete in this genome
Formaldehyde assimilation, ribulose monophosphate pathway (M00345)
PRPP biosynthesis, ribose-5P => PRPP (M00005)
Pentose phosphate pathway, non-oxidative phase, fructose-6P => ribose-5P (M00007)

## Related pathways
Glycolysis / Gluconeogenesis; Pentose and glucuronate interconversions; Galactose metabolism; Purine metabolism; Pyrimidine metabolism; Histidine metabolism; Glyoxylate and dicarboxylate metabolism; Vitamin B6 metabolism
